Organism: Manihot esculenta
Source: MapMan bin assignment (MapMan store resource 540)

Genes assigned to this bin (2):
- LOC110618031 (nucleolar GTP-binding protein 1)
- LOC110631387 (nucleolar GTP-binding protein 1)

MapMan bin: Protein biosynthesis > ribosome biogenesis > large ribosomal subunit (LSU) > LSU processome > pre-60S ribosomal subunit nuclear assembly > regulatory GTPase (NOG1)
Identifier: 17.1.2.2.1.14
Parent bin: Protein biosynthesis > ribosome biogenesis > large ribosomal subunit (LSU) > LSU processome > pre-60S ribosomal subunit nuclear assembly
